Thiamine diphosphate biosynthesis in Mycobacterium shimoidei

Class: Cofactor biosynthesis. Proteins placed by automatic annotation (unreviewed entries).

Sub-pathway: 4-amino-2-methyl-5-diphosphomethylpyrimidine from 5-amino-1-(5-phospho-D-ribosyl)imidazole
Step 2 of 3: hydroxymethylpyrimidine kinase (EC 2.7.1.49); phosphooxymethylpyrimidine kinase (EC 2.7.4.7). Genes: MSP7336_00601 (A0A1E3TC03)
  4-amino-5-hydroxymethyl-2-methylpyrimidine + ATP = 4-amino-2-methyl-5-(phosphooxymethyl)pyrimidine + ADP + H(+) [RHEA:23096]
  4-amino-2-methyl-5-(phosphooxymethyl)pyrimidine + ATP = 4-amino-2-methyl-5-(diphosphooxymethyl)pyrimidine + ADP [RHEA:19893]

Sub-pathway: thiamine phosphate from 4-amino-2-methyl-5-diphosphomethylpyrimidine and 4-methyl-5-(2-phosphoethyl)-thiazole
Step 1 of 1: thiamine phosphate synthase (EC 2.5.1.3). Genes: thiE (MSP7336_00620, A0A1E3TG25)
  2-[(2R,5Z)-2-carboxy-4-methylthiazol-5(2H)-ylidene]ethyl phosphate + 4-amino-2-methyl-5-(diphosphooxymethyl)pyrimidine + 2 H(+) = thiamine phosphate + CO2 + diphosphate [RHEA:47844]
  4-methyl-5-(2-phosphooxyethyl)-thiazole + 4-amino-2-methyl-5-(diphosphooxymethyl)pyrimidine + H(+) = thiamine phosphate + diphosphate [RHEA:22328]
  2-(2-carboxy-4-methylthiazol-5-yl)ethyl phosphate + 4-amino-2-methyl-5-(diphosphooxymethyl)pyrimidine + 2 H(+) = thiamine phosphate + CO2 + diphosphate [RHEA:47848]

Sub-pathway: thiamine diphosphate from thiamine phosphate
Step 1 of 1: thiamine-phosphate kinase (EC 2.7.4.16). Genes: thiL (MSP7336_04233, A0A1E3TIR6)
  thiamine phosphate + ATP = thiamine diphosphate + ADP [RHEA:15913]

Not placed at a step:
Member: glycine oxidase (EC 1.4.3.19). Genes: MSP7336_00619 (A0A1E3THC4)
  glycine + O2 + H2O = glyoxylate + H2O2 + NH4(+) [RHEA:11532]
Member: phosphomethylpyrimidine synthase (EC 4.1.99.17). Genes: thiC (MSP7336_00600, A0A1E3TD78)
  5-amino-1-(5-phospho-beta-D-ribosyl)imidazole + S-adenosyl-L-methionine = 4-amino-2-methyl-5-(phosphooxymethyl)pyrimidine + CO + 5'-deoxyadenosine + formate + L-methionine + 3 H(+) [RHEA:24840]
Member: thiazole synthase (EC 2.8.1.10). Genes: thiG (MSP7336_00617, A0A375YU86)
  [ThiS sulfur-carrier protein]-C-terminal-Gly-aminoethanethioate + 2-iminoacetate + 1-deoxy-D-xylulose 5-phosphate = [ThiS sulfur-carrier protein]-C-terminal Gly-Gly + 2-[(2R,5Z)-2-carboxy-4-methylthiazol-5(2H)-ylidene]ethyl phosphate + 2 H2O + H(+) [RHEA:26297]
